Organism: Elaeis guineensis
Source: MapMan bin assignment (PLAZA 5.0)

Genes assigned to this bin (1):
- p5.00_sc00003_p0228

MapMan bin: RNA processing > ribonuclease activities > RNA-dependent RNase P complex > component RPP29/POP4
Identifier: 16.6.3.4
Parent bin: RNA processing > ribonuclease activities > RNA-dependent RNase P complex
